EMBL GEMs Hugenholtzia roseola DSM 9546: Cysteine Metabolism
Organism: Hugenholtzia roseola DSM 9546
9 reactions and 14 genes.
The model file names no subsystems; reactions are grouped by the subsystem or pathway that their identifiers have in BiGG, VMH, KEGG or MetaCyc, so a group may be only a fragment of its pathway.

- Cys-Gly + H2O -> L-Cysteine + Glycine in the cytosol. Alanyl aminopeptidase (cys-gly) (EC 3.4.13.18), encoded by WP_027002971.1 or WP_027003022.1 or WP_051203287.1.
- L-Cysteine + H2O -> Hydrogen sulfide + Ammonium + Pyruvate in the cytosol. Cysteine Desulfhydrase (EC 4.4.1.8), encoded by WP_027001116.1 or WP_086047929.1.
- O-Acetyl-L-serine + Hydrogen sulfide -> Acetate + L-Cysteine + H+ in the cytosol. Cysteine synthase (EC 2.5.1.65), encoded by WP_027001379.1.
- L-Cysteine -> L-Alanine + Sulfur in the cytosol. Cysteine desulfurase, encoded by WP_027003022.1.
- ATP + GTP + H2O + Sulfate -> Adenosine 5'-phosphosulfate + GDP + Phosphate + Diphosphate in the cytosol. Sulfate adenyltransferase (EC 2.7.7.4), encoded by WP_027003906.1 or (WP_027001377.1 and WP_027001378.1).
- Adenosine 5'-phosphosulfate + ATP -> ADP + H+ + 3'-Phosphoadenylyl sulfate in the cytosol. Adenylyl-sulfate kinase (EC 2.7.1.25), encoded by WP_051203182.1 or (WP_027001377.1 and WP_027001378.1).
- 3'-Phosphoadenylyl sulfate + Reduced thioredoxin -> 2 H+ + Adenosine 3',5'-bisphosphate + Sulfite + Oxidized thioredoxin in the cytosol. Phosphoadenylyl-sulfate reductase (thioredoxin) (EC 1.8.4.8), encoded by WP_027001907.1.
- H2O + Adenosine 3',5'-bisphosphate -> AMP + Phosphate in the cytosol. 3',5'-bisphosphate nucleotidase (EC 3.1.3.7), encoded by WP_051203987.1.
- Acetyl-CoA + L-Serine <-> O-Acetyl-L-serine + CoA in the cytosol. Serine O-acetyltransferase (EC 2.3.1.30), encoded by WP_027002659.1 or WP_086047766.1.